Organism: Oropetium thomaeum
Source: MapMan bin assignment (PLAZA 5.0)

Genes assigned to this bin (2):
- Ot_Chr5_g15343
- Ot_Chr2_g15915

MapMan bin: Redox homeostasis > ascorbate-based redox regulation > dehydroascorbate reductase (DHAR)
Identifier: 10.5.3
Parent bin: Redox homeostasis > ascorbate-based redox regulation
